Organism: Citrus clementina
Source: MapMan bin assignment (PLAZA 5.0)

Genes assigned to this bin (8):
LOC18047911, LOC18047913, LOC18039917, LOC18047912, Ciclev10033001m.g, LOC18044681, LOC18044680, LOC18041909

MapMan bin: Redox homeostasis > glutathione-based redox regulation > glutathione S-transferase activities > class phi glutathione S-transferase
Identifier: 10.3.3.4
Parent bin: Redox homeostasis > glutathione-based redox regulation > glutathione S-transferase activities
